Organism: Vibrio genomosp. F6 str. FF-238. Proteins placed by automatic annotation (unreviewed entries).

Member: molybdopterin synthase (EC 2.8.1.12). Genes: A130_18965 (A0A1E5CPR3)
  2 [molybdopterin-synthase sulfur-carrier protein]-C-terminal-Gly-aminoethanethioate + cyclic pyranopterin phosphate + H2O = molybdopterin + 2 [molybdopterin-synthase sulfur-carrier protein]-C-terminal Gly-Gly + 2 H(+) [RHEA:26333]
Member: molybdopterin molybdotransferase (EC 2.10.1.1). Genes: A130_09530 (A0A1E5CLD5), A130_09015 (A0A1E5CLV8)
  adenylyl-molybdopterin + molybdate = Mo-molybdopterin + AMP + H(+) [RHEA:35047]
Member: GTP 3',8-cyclase (EC 4.1.99.22). Genes: moaA (A130_18945, A0A1E5CNT6)
  GTP + AH2 + S-adenosyl-L-methionine = (8S)-3',8-cyclo-7,8-dihydroguanosine 5'-triphosphate + 5'-deoxyadenosine + L-methionine + A + H(+) [RHEA:49576]
Member: cyclic pyranopterin monophosphate synthase (EC 4.6.1.17). Genes: moaC (A130_18955, A0A1E5CNU9)
  (8S)-3',8-cyclo-7,8-dihydroguanosine 5'-triphosphate = cyclic pyranopterin phosphate + diphosphate [RHEA:49580]
Other members. Genes: A130_18960 (A0A1E5CNT0), A130_18950 (A0A1E5CNU8)

Pathway: molybdopterin biosynthesis (cofactor biosynthesis) in Vibrio genomosp. F6 str. FF-238.
